MapMan bin: Protein homeostasis > ubiquitin-proteasome system > ubiquitin-fold protein deconjugation > RUB deconjugation > COP9 signalosome complex > component CSN6
Species: Physcomitrium patens
Database: MapMan bin assignment (PLAZA 5.0)
Identifier: 19.2.3.3.1.6
Parent bin: Protein homeostasis > ubiquitin-proteasome system > ubiquitin-fold protein deconjugation > RUB deconjugation > COP9 signalosome complex

Genes assigned to this bin (1):
- LOC112291914 (COP9 signalosome complex subunit 6a)
